# Propanoate metabolism - Sphingobacterium cellulitidis
KEGG pathway scel00640
Organism: Sphingobacterium cellulitidis (Prokaryotes > Bacteria > Bacteroidota > Sphingobacterium)
The steps and any description are KEGG's general ones. This genome's genes are matched to them by orthology.
Only part of this genome's gene assignments is listed here.
Class: Metabolism > Carbohydrate metabolism

[Reactions]
- (2S,3R)-3-Hydroxybutane-1,2,3-tricarboxylate <=> Succinate. (2S,3R)-3-Hydroxybutane-1,2,3-tricarboxylate <=> Pyruvate + Succinate (R00409, EC 4.1.3.30). Catalysed by methylisocitrate lyase: prpB (ACF3OC_12235).
- Propanoyl-CoA <=> Propionyladenylate. Propionyladenylate + CoA <=> AMP + Propanoyl-CoA (R00926, EC 6.2.1.1). Catalysed by acetyl-CoA synthetase: acs (ACF3OC_02160).
- Propionyladenylate <=> Propanoate. ATP + Propanoate <=> Diphosphate + Propionyladenylate (R01354, EC 6.2.1.1). Catalysed by acetyl-CoA synthetase: acs.
- Enzyme N6-(dihydrolipoyl)lysine => Enzyme N6-(lipoyl)lysine. Enzyme N6-(dihydrolipoyl)lysine + NAD+ <=> Enzyme N6-(lipoyl)lysine + NADH + H+ (R07618, EC 1.8.1.4). Catalysed by dihydrolipoyl dehydrogenase: lpdA (ACF3OC_02480), lpdA (ACF3OC_02495).
- Acetyl-CoA => Malonyl-CoA. ATP + Acetyl-CoA + HCO3- <=> ADP + Orthophosphate + Malonyl-CoA (R00742, EC 6.4.1.2). Catalysed by acetyl-CoA carboxylase, biotin carboxylase subunit: accC (ACF3OC_02815).
- Succinate <=> Succinyl-CoA. ATP + Succinate + CoA <=> ADP + Orthophosphate + Succinyl-CoA (R00405, EC 6.2.1.5). Catalysed by succinyl-CoA synthetase alpha subunit: sucD (ACF3OC_15315); succinyl-CoA synthetase beta subunit: sucC (ACF3OC_15995).
